Organism: Anaerotignum propionicum DSM 1682 X2, genome GCF_001561955.1 (Clostridia); 10 of 11 orthologous groups of one pathway present.

- PrsA, Phosphoribosylpyrophosphate synthetase (COG0462; EC 2.7.6.1): CPRO_RS13025 (WP_066054067.1, 318 aa)
  D-ribose 5-phosphate + ATP = 5-phospho-alpha-D-ribose 1-diphosphate + AMP + H(+)
- HisG, ATP phosphoribosyltransferase (COG0040; EC 2.4.2.17): CPRO_RS02985 (WP_066053640.1, 208 aa)
  1-(5-phospho-beta-D-ribosyl)-ATP + diphosphate = 5-phospho-alpha-D-ribose 1-diphosphate + ATP
- HisI2, Phosphoribosyl-ATP pyrophosphohydrolase (COG0140; EC 3.6.1.31): CPRO_RS03025 (WP_066047733.1, 216 aa)
  1-(5-phospho-beta-D-ribosyl)-ATP + H2O = 1-(5-phospho-beta-D-ribosyl)-5'-AMP + diphosphate + H(+)
- HisI1, Phosphoribosyl-AMP cyclohydrolase (COG0139; EC 3.5.4.19): CPRO_RS03025 (WP_066047733.1, 216 aa)
  1-(5-phospho-beta-D-ribosyl)-5'-AMP + H2O = 1-(5-phospho-beta-D-ribosyl)-5-[(5-phospho-beta-D-ribosylamino)methylideneamino]imidazole-4-carboxamide
- HisA, Phosphoribosylformimino-5-aminoimidazole carboxamide ribonucleotide (ProFAR) isomerase (COG0106; EC 5.3.1.16): CPRO_RS03015 (WP_066047729.1, 241 aa)
  1-(5-phospho-beta-D-ribosyl)-5-[(5-phospho-beta-D-ribosylamino)methylideneamino]imidazole-4-carboxamide = 5-[(5-phospho-1-deoxy-D-ribulos-1-ylimino)methylamino]-1-(5-phospho-beta-D-ribosyl)imidazole-4-carboxamide
- HisF, Imidazole glycerol-phosphate, synthase subunit (COG0107; EC 4.3.2.10): CPRO_RS03020 (WP_066047731.1, 252 aa)
  5-[(5-phospho-1-deoxy-D-ribulos-1-ylimino)methylamino]-1-(5-phospho-beta-D-ribosyl)imidazole-4-carboxamide + L-glutamine = D-erythro-1-(imidazol-4-yl)glycerol 3-phosphate + 5-amino-1-(5-phospho-beta-D-ribosyl)imidazole-4-carboxamide + L-glutamate + H(+)
- HisH, Imidazole glycerol-phosphate synthase, glutamine amidotransferase subunit (COG0118; EC 4.3.2.10): CPRO_RS03005 (WP_066047725.1, 203 aa)
  5-[(5-phospho-1-deoxy-D-ribulos-1-ylimino)methylamino]-1-(5-phospho-beta-D-ribosyl)imidazole-4-carboxamide + L-glutamine = D-erythro-1-(imidazol-4-yl)glycerol 3-phosphate + 5-amino-1-(5-phospho-beta-D-ribosyl)imidazole-4-carboxamide + L-glutamate + H(+)
- HisB2, Imidazole glycerol-phosphate dehydratase (COG0131; EC 4.2.1.19): CPRO_RS03000 (WP_066047723.1, 195 aa)
  D-erythro-1-(imidazol-4-yl)glycerol 3-phosphate = 3-(imidazol-4-yl)-2-oxopropyl phosphate + H2O
- HIS2, Histidinol phosphatase, PHP family (COG1387; EC 3.1.3.15): CPRO_RS03030 (WP_066047737.1, 280 aa), CPRO_RS05850 (WP_066053753.1, 242 aa)
  L-histidinol phosphate + H2O = L-histidinol + phosphate
- HisD, Histidinol dehydrogenase (COG0141; EC 1.1.1.23): CPRO_RS02990 (WP_066047719.1, 427 aa)
  L-histidinol + 2 NAD(+) + H2O = L-histidine + 2 NADH + 3 H(+)
Not found in this genome: HisB1/GmhB (COG0241)

Pathway or system: Histidine biosynthesis.
